Oxidative phosphorylation - Antarcticibacterium arcticum
KEGG pathway anp00190
Organism: Antarcticibacterium arcticum (Prokaryotes > Bacteria > Bacteroidota > Antarcticibacterium)
Projected from a reference pathway through KEGG orthologs, so not all of it need apply to this organism.
Class: Metabolism > Energy metabolism

Reactions:
  Succinate + Quinone => Fumarate + Hydroquinone. Quinone + Succinate <=> Hydroquinone + Fumarate (R02164, EC 1.3.5.1). Catalysed by succinate dehydrogenase flavoprotein subunit: FK178_11615; succinate dehydrogenase iron-sulfur subunit: FK178_11610; succinate dehydrogenase cytochrome b subunit: FK178_11620.

Other genes on the map:
  FK178_10500: NAD(P)/FAD-dependent oxidoreductase [K03885; EC 1.6.5.9]
  cyoE (FK178_10240): protoheme IX farnesyltransferase [K02257; EC 2.5.1.141]
  FK178_10225: cytochrome C oxidase subunit IV [K02277; EC 7.1.1.9]
  FK178_10230: cytochrome oxidase subunit III [K02276; EC 7.1.1.9]
  FK178_10235: heme-copper oxidase subunit III [K02276; EC 7.1.1.9]
  FK178_10375: cytochrome c oxidase subunit I [K02274; EC 7.1.1.9]
  FK178_10380: cytochrome c oxidase subunit II [K02275; EC 7.1.1.9]
  FK178_06795: heme A synthase [K02259; EC 1.17.99.9]
  FK178_10535: CcoQ/FixQ family Cbb3-type cytochrome c oxidase assembly chaperone [K00407]
  FK178_10540: c-type cytochrome [K00406]
  FK178_12570: F0F1 ATP synthase subunit alpha [K02111; EC 7.1.2.2, 7.2.2.1]
  FK178_11505: F0F1 ATP synthase subunit beta [K02112; EC 7.1.2.2, 7.2.2.1]
  atpG (FK178_12575): ATP synthase F1 subunit gamma [K02115]
  atpH (FK178_12565): ATP synthase F1 subunit delta [K02113]
  FK178_11500: F0F1 ATP synthase subunit epsilon [K02114]
  atpB (FK178_12550): F0F1 ATP synthase subunit A [K02108]
  FK178_12560: F0F1 ATP synthase subunit B [K02109]
  atpE (FK178_12555): ATP synthase F0 subunit C [K02110]
  FK178_09495: inorganic diphosphatase [K01507; EC 3.6.1.1]
  ppk1 (FK178_03345): polyphosphate kinase 1 [K00937; EC 2.7.4.1]
  ppk1 (FK178_04150): polyphosphate kinase 1 [K00937; EC 2.7.4.1]

Modules complete in this genome:
  Cytochrome c oxidase, prokaryotes (M00155)
  F-type ATPase, prokaryotes and chloroplasts (M00157)
